Organism: Glycine max
Source: MapMan bin assignment (MapMan store resource 533)

Genes assigned to this bin (2):
- LOC100780900 (la-related protein 1)
- LOC100805847 (uncharacterized LOC100805847)

MapMan bin: Protein biosynthesis > organelle machinery > mitochondrial ribosome biogenesis > small ribosomal subunit proteome > component mS84
Identifier: 17.6.1.3.34
Parent bin: Protein biosynthesis > organelle machinery > mitochondrial ribosome biogenesis > small ribosomal subunit proteome
